# Photosynthesis > photophosphorylation > photosystem II > photosynthetic acclimation > non-photochemical quenching (NPQ) > qE/qZ-type quenching > xanthophyll cycle > violaxanthin de-epoxidase (VDE)

Organism: Elaeis guineensis
Source: MapMan bin assignment (PLAZA 5.0)

Genes assigned to this bin (1):
- p5.00_sc00082_p0001

Identifier: 1.1.1.5.3.1.2.1
Parent bin: Photosynthesis > photophosphorylation > photosystem II > photosynthetic acclimation > non-photochemical quenching (NPQ) > qE/qZ-type quenching > xanthophyll cycle
